AGORA2 Haemophilus sputorum HK 2154: Zeatin biosynthesis
Organism: Haemophilus sputorum HK 2154
3 reactions and 2 genes.
Reactions are grouped by the subsystem they have in other AGORA2 strains.

1. 2-Isopentenyl-diphosphate:ATP delta2-isopentenyltransferase (2IPDPIPT)
   ATP + Dimethylallyl diphosphate + H+ ⇌ Isopentenyladenosine-5-triphosphate + Diphosphate  (cytoplasm)
   Genes: folP or folP

2. O-Acetyl-L-serine acetate-lyase (adding N6-substituted adenine) (ASAL)
   O-Acetyl-L-serine + trans-Zeatin ⇌ Acetate + H+ + Lupinate  (cytoplasm)
   Genes: aroG

3. 2-Isopentenyl-diphosphate:ADP delta2-isopentenyltransferase (IPDPIPT)
   ADP + Dimethylallyl diphosphate + H+ ⇌ Isopnetenyladenosine-5-diphosphate + Diphosphate  (cytoplasm)
   Genes: folP or folP